Organism: Candidatus Woesearchaeota archaeon, genome GCA_016432305.1 (Other_Archaea); 13 of 67 orthologous groups of one pathway present.

- TsaD, tRNA A37 threonylcarbamoyltransferase TsaD (COG0533; EC 2.3.1.234): HYS32_00360 (QQG38905.1, 324 aa)
- Bud32, tRNA A37 threonylcarbamoyltransferase component Bud32 (COG3642): HYS32_01440 (QQG39101.1, 201 aa)
- Trm11, tRNA G10 N-methylase Trm11 (COG1041; EC 2.1.1.214): HYS32_01295 (QQG39076.1, 345 aa)
- MnmE, tRNA U34 5-carboxymethylaminomethyl modifying GTPase MnmE/TrmE (COG0486): HYS32_03150 (QQG38578.1, 212 aa)
- CCA1, tRNA nucleotidyltransferase (CCA-adding enzyme) (COG1746; EC 2.7.7.72): HYS32_04360 (QQG38802.1, 385 aa)
- Gcd14, tRNA A58 N-methylase Trm61 (COG2519; EC 2.1.1.220): HYS32_02935 (QQG38539.1, 235 aa)
- SEN2, tRNA splicing endonuclease subunit SEN34 (COG1676; EC 4.6.1.16): HYS32_01305 (QQG39078.1, 175 aa)
- TilS, tRNA(Ile)-lysidine synthase TilS/MesJ or tRNA-C32 2-thiocytidine synthase TtcA (COG0037; EC 6.3.4.19;EC 2.8.1.-): HYS32_03410 (QQG38626.1, 303 aa)
- Trm4, tRNA-C34 or C48 C5-methylase Trm4/Trm9 (COG0144; EC:2.1.1.229;EC 2.1.1.-): HYS32_04405 (QQG38811.1, 297 aa)
- Trm5, tRNA-G37 N-methylase Trm5 (COG2520; EC 2.1.1.228): HYS32_01040 (QQG39028.1, 257 aa), HYS32_01940 (QQG39197.1, 240 aa)
- Trm14, tRNA-G6 N2-methylase Trm14 (COG0116; EC 2.1.1.256): HYS32_02285 (QQG39260.1, 334 aa)
- TruB, tRNA-U55 pseudouridine synthase TruB (COG0130; EC 5.4.99.25): HYS32_02310 (QQG38419.1, 332 aa)
- TruD, tRNA(Glu) U13 pseudouridine synthase TruD (COG0585; EC 5.4.99.27): HYS32_01475 (QQG39108.1, 305 aa)
Not found in this genome: DusA (COG0042), MiaA (COG0324), MiaB (COG0621), MiaE (COG4445), TsaB (COG1214), TsaC (COG0009), TsaE (COG0802), TcdA (COG1179), Pcc1 (COG2892), TrmB (COG0220), TrmD (COG0336), MnmA (COG0482), MnmC (COG4121), MnmG (COG0445), PcnB (COG0617), QueA (COG0809), QueC (COG0603), QueD (COG0720), QueE (COG0602), QueFC (COG0780), QueG (COG1600), Cgi121 (COG1617), Pus10 (COG1258), SelU (COG2603), SpoU (COG0566), TadA (COG0590), Tan1 (COG1818), RluF (COG1187), Tgt (COG0343), Thg1 (COG4021), TiaS (COG1571), TmcA (COG1444), TmcAL (COG1323), Trl1 (COG5324), Trm7 (COG0293), TrmA (COG2265), TrmFO (COG1206), TrmJ (COG0565), Dcm (COG0270), CmoB (COG0500), CmoM (COG2227), TapT (COG1187), TrmK (COG2384), TrmL (COG0219), TrmN6 (COG4123), TrmO (COG1720), TrmR (COG4122), TrmY (COG1901), Trm1 (COG1867), Trm10 (COG2419), TruA (COG0101), Tyw1 (COG0731), Tyw3 (COG1590),  (COG2117)

Pathway or system: tRNA modification.
